CTP biosynthesis via de novo pathway in Natrinema salaciae

Class: Pyrimidine metabolism. Proteins placed by automatic annotation (unreviewed entries).

Sub-pathway: UDP from UMP (UMPK route)
Step 1 of 1: UMP kinase (EC 2.7.4.22). Genes: pyrH (SAMN04489841_3366, A0A1H9MHM6)
  UMP + ATP = UDP + ADP [RHEA:24400]

Sub-pathway: CTP from UDP
Step 2 of 2: CTP synthase (glutamine hydrolyzing) (EC 6.3.4.2). Genes: pyrG (SAMN04489841_2787, A0A1H9K440)
  UTP + L-glutamine + ATP + H2O = CTP + L-glutamate + ADP + phosphate + 2 H(+) [RHEA:26426]
  L-glutamine + H2O = L-glutamate + NH4(+) [RHEA:15889]
  UTP + NH4(+) + ATP = CTP + ADP + phosphate + 2 H(+) [RHEA:16597]
